# Novobiocin biosynthesis - Allochromatium tepidum
KEGG pathway atep00401
Organism: Allochromatium tepidum (Prokaryotes > Bacteria > other Gammaproteobacteria > Allochromatium)
Derived from the reference map by orthology, which does not show that the pathway is active here.
Class: Metabolism > Biosynthesis of other secondary metabolites

Reactions:
* L-Tyrosine <=> 3-(4-Hydroxyphenyl)pyruvate. L-Tyrosine + 2-Oxoglutarate <=> 3-(4-Hydroxyphenyl)pyruvate + L-Glutamate (R00734, EC 2.6.1.1, 2.6.1.9). Catalysed by aspartate aminotransferase: aspC (Atep_18540); histidinol-phosphate aminotransferase: hisC2 (Atep_12160), hisC1 (Atep_25900).
* Prephenate => 3-(4-Hydroxyphenyl)pyruvate. Prephenate + NAD+ <=> 3-(4-Hydroxyphenyl)pyruvate + CO2 + NADH + H+ (R01728, EC 1.3.1.12). Catalysed by prephenate dehydrogenase: Atep_12170.
